A KEGG organism pathway
Organism: Battus philenor (pipe-vine swallowtail) (Eukaryotes > Animals > Insects > Lepidoptera)
The steps and any description are KEGG's general ones. This genome's genes are matched to them by orthology.

Reactions
GM1 => GM2. GM1 + H2O <=> GM2 + D-Galactose (R06010, EC 3.2.1.23). Catalysed by beta-galactosidase: 137930669.
GM2 => GM3. GM2 + H2O <=> GM3 + N-Acetyl-D-galactosamine (R06004, EC 3.2.1.52). Catalysed by hexosaminidase: Hexo2 (137919180), 137921803, Hexo1 (137932598).

Other genes on the map
137933221: acetyl-coenzyme [K03372; EC 2.3.1.-]

This pathway is Glycosphingolipid biosynthesis - ganglio series - Battus philenor (pipe-vine swallowtail).
KEGG pathway bphi00604
Class: Metabolism > Glycan biosynthesis and metabolism
